Arginine biosynthesis - Methanohalobium evestigatum
KEGG pathway mev00220
Organism: Methanohalobium evestigatum (Prokaryotes > Archaea > Methanobacteriota > Methanohalobium)
Derived from the reference map by orthology, which does not show that the pathway is active here.
Class: Metabolism > Amino acid metabolism

## Ornithine biosynthesis, glutamate => ornithine (module M00028, complete in this genome)
Step 1: L-Glutamate => N-Acetyl-L-glutamate. Acetyl-CoA + L-Glutamate <=> CoA + N-Acetyl-L-glutamate (R00259, EC 2.3.1.1). Catalysed by amino-acid N-acetyltransferase: Metev_1464, Metev_0129; glutamate N-acetyltransferase / amino-acid N-acetyltransferase: Metev_0815.
Step 2: N-Acetyl-L-glutamate => N-Acetyl-L-glutamate 5-phosphate. ATP + N-Acetyl-L-glutamate <=> ADP + N-Acetyl-L-glutamate 5-phosphate (R02649, EC 2.7.2.8). Catalysed by acetylglutamate kinase: Metev_1544.
Step 3: N-Acetyl-L-glutamate 5-phosphate => N-Acetyl-L-glutamate 5-semialdehyde. N-Acetyl-L-glutamate 5-semialdehyde + Orthophosphate + NADP+ <=> N-Acetyl-L-glutamate 5-phosphate + NADPH + H+ (R03443, EC 1.2.1.38). Catalysed by N-acetyl-gamma-glutamyl-phosphate reductase: Metev_0813.
Step 4: N-Acetyl-L-glutamate 5-semialdehyde => N-Acetylornithine. N-Acetylornithine + 2-Oxoglutarate <=> N-Acetyl-L-glutamate 5-semialdehyde + L-Glutamate (R02283, EC 2.6.1.11). Catalysed by acetylornithine/N-succinyldiaminopimelate aminotransferase: Metev_2072.
Step 5: N-Acetylornithine <=> L-Ornithine. N-Acetylornithine + L-Glutamate <=> L-Ornithine + N-Acetyl-L-glutamate (R02282, EC 2.3.1.35). Catalysed by glutamate N-acetyltransferase / amino-acid N-acetyltransferase: Metev_0815.

## Arginine biosynthesis, ornithine => arginine (module M00844, complete in this genome)
Step 1: Carbamoyl phosphate + L-Ornithine => L-Citrulline. Carbamoyl phosphate + L-Ornithine <=> Orthophosphate + L-Citrulline (R01398, EC 2.1.3.3). Catalysed by ornithine carbamoyltransferase: Metev_0879.
Step 2: L-Citrulline + L-Aspartate => N-(L-Arginino)succinate. ATP + L-Citrulline + L-Aspartate <=> AMP + Diphosphate + N-(L-Arginino)succinate (R01954, EC 6.3.4.5). Catalysed by argininosuccinate synthase: Metev_1446.
Step 3: N-(L-Arginino)succinate => L-Arginine + Fumarate. N-(L-Arginino)succinate <=> Fumarate + L-Arginine (R01086, EC 4.3.2.1). Catalysed by argininosuccinate lyase: Metev_1588.

## Further reactions
Ammonia => L-Glutamine. ATP + L-Glutamate + Ammonia <=> ADP + Orthophosphate + L-Glutamine (R00253, EC 6.3.1.2). Catalysed by glutamine synthetase: Metev_1498.
L-Glutamine => Ammonia. L-Glutamine + H2O <=> L-Glutamate + Ammonia (R00256, EC 3.5.1.2). Catalysed by phosphoribosylformylglycinamidine synthase subunit PurQ / glutaminase: Metev_0508.
2-Oxoglutarate => L-Glutamate. L-Aspartate + 2-Oxoglutarate <=> Oxaloacetate + L-Glutamate (R00355, EC 2.6.1.1). Catalysed by aspartate aminotransferase: Metev_1775, Metev_1062.

## Modules complete in this genome
Ornithine biosynthesis, glutamate => ornithine (M00028)
Arginine biosynthesis, ornithine => arginine (M00844)
